1056496.3 (emmamglass/ProbioticsAndWomensHealth): Valine, leucine and isoleucine biosynthesis
Organism: Stutzerimonas nosocomialis
18 reactions and 22 genes.
The model file names no subsystems; reactions are grouped by the subsystem or pathway that their identifiers have in BiGG, VMH, KEGG or MetaCyc, so a group may be only a fragment of its pathway.
Identifiers like pstu:UIB01_13160 are KEGG genes, often of other species, which seem to stand in for this genome's matching genes.

reaction | equation | compartment | EC | gene rule | PMID
(R)-2-Methylmalate Hydro-Lyase | D-Citramalate ⇌ H2O + Citraconate | cytosol | 4.2.1.35 | pstu:UIB01_13160 or avn:Avin_09800 or rpi:Rpic_1381 or pfv:Psefu_1116 or cti:RALTA_A0673 or psed:DM292_10695 | -
2-methylmaleate hydratase | Citraconate + H2O ⇌ D-erythro-3-Methylmalate | cytosol | - | pstu:UIB01_13160 or avn:Avin_09800 or rpi:Rpic_1381 or pfv:Psefu_1116 or cti:RALTA_A0673 or psed:DM292_10695 | -
(2R,3S)-3-methylmalate:NAD+ oxidoreductase | NAD + D-erythro-3-Methylmalate → 2-Oxobutyrate + NADH + CO2 | cytosol | 1.1.1.85 | psed:DM292_10690 | -
Acetolactate Synthase | Pyruvate + H+ + 2-Oxobutyrate ⇌ CO2 + 2-Aceto-2-hydroxybutanoate | cytosol | 2.2.1.6 | pstt:CH92_16685 or adi:B5T_02853 or pcq:PcP3B5_08010 or prh:LT40_12255 or psa:PST_3257 or rub:GBA63_11955 | -
(S)-2-Aceto-2-hydroxybutanoate:NADP+ oxidoreductase (isomerizing) | 2-Aceto-2-hydroxybutanoate ⇌ (R)-3-Hydroxy-3-methyl-2-oxopentanoate | cytosol | 1.1.1.86, 5.4.99.3 | psz:PSTAB_3302 | -
(R)-2,3-Dihydroxy-3-methylpentanoate:NADP+ oxidoreductase | NADP + 2,3-Dihydroxy-3-methylvalerate ⇌ NADPH + H+ + (R)-3-Hydroxy-3-methyl-2-oxopentanoate | cytosol | 1.1.1.86 | psz:PSTAB_3302 | -
Isopropylmalate Isomerase | 3-Isopropylmalate ⇌ H2O + 2-Isopropylmaleate | cytosol | 4.2.1.33 | pstu:UIB01_13160 or avn:Avin_09800 or rpi:Rpic_1381 or pfv:Psefu_1116 or cti:RALTA_A0673 or psed:DM292_10695 | -
Isopropylmalate Isomerase | 2-Isopropylmalate ⇌ 2-Isopropylmaleate + H2O | cytosol | 4.2.1.33 | pstu:UIB01_13160 or avn:Avin_09800 or rpi:Rpic_1381 or pfv:Psefu_1116 or cti:RALTA_A0673 or psed:DM292_10695 | -
Dihydroxy-Acid Dehydratase | 2,3-Dihydroxy-3-methylvalerate → H2O + 3MOP | cytosol | 4.2.1.9 | pstt:CH92_21500 or plul:FOB45_09165 or byi:BYI23_C003890 | -
L-Isoleucine:NAD+ oxidoreductase(deaminating) | L-Isoleucine + H2O + NAD ⇌ 3MOP + NADH + NH3 + H+ | cytosol | 1.4.1.9 | pmy:Pmen_2875 | -
(R)-2,3-Dihydroxy-3-methylbutanoate:NADP+ oxidoreductase | NADP + 2,3-Dihydroxy-isovalerate ⇌ NADPH + H+ + 2-Oxo-3-hydroxyisovalerate | cytosol | 1.1.1.86 | psz:PSTAB_3302 | -
(S)-2-Acetolactate methylmutase | (2S)-2-hydroxy-2-methyl-3-oxobutanoate ⇌ 2-Oxo-3-hydroxyisovalerate | cytosol | 1.1.1.86, 5.4.99.3 | psz:PSTAB_3302 | -
(2R,3S)-3-isopropylmalate:NAD+ oxidoreductase | NAD + 3-Isopropylmalate ⇌ 2-isopropyl-3-oxosuccinate + NADH + H+ | cytosol | 1.1.1.85 | psed:DM292_10690 | -
(S)-2-acetolactate pyruvate-lyase (carboxylating) | 2 Pyruvate + H+ → CO2 + (2S)-2-hydroxy-2-methyl-3-oxobutanoate | cytosol | 2.2.1.6, 4.1.3.18 | pstt:CH92_16685 or adi:B5T_02853 or pcq:PcP3B5_08010 or prh:LT40_12255 or psa:PST_3257 or rub:GBA63_11955 | -
(R)-2,3-Dihydroxy-3-methylbutanoate:NADP+ oxidoreductase (isomerizing) | (2S)-2-hydroxy-2-methyl-3-oxobutanoate + NADPH + H+ ⇌ NADP + (2R)-2,3-dihydroxy-3-methylbutanoate | cytosol | 1.1.1.86 | psz:PSTAB_3302 | -
(R)-2,3-Dihydroxy-3-methylbutanoate hydro-lyase | (2R)-2,3-dihydroxy-3-methylbutanoate → H2O + 3-Methyl-2-oxobutanoate | cytosol | 4.2.1.9 | pstt:CH92_21500 or plul:FOB45_09165 or byi:BYI23_C003890 | -
2-Isopropylmalate Synthase | H2O + Acetyl-CoA + 3-Methyl-2-oxobutanoate → CoA + H+ + 2-Isopropylmalate | cytosol | 2.3.3.13, 4.1.3.12 | psh:Psest_1277 or pstt:CH92_16610 | -
Valine--Pyruvate Aminotransferase | Pyruvate + L-Valine ⇌ L-Alanine + 3-Methyl-2-oxobutanoate | cytosol | 2.6.1.66 | lhk:LHK_02491 or pre:PCA10_33390 | -

Genes: pstu:UIB01_13160, avn:Avin_09800, rpi:Rpic_1381, pfv:Psefu_1116, cti:RALTA_A0673, psed:DM292_10695, pstt:CH92_21500, plul:FOB45_09165, byi:BYI23_C003890, pmy:Pmen_2875, psz:PSTAB_3302, psed:DM292_10690, pstt:CH92_16685, adi:B5T_02853, pcq:PcP3B5_08010, prh:LT40_12255, psa:PST_3257, rub:GBA63_11955, psh:Psest_1277, pstt:CH92_16610, lhk:LHK_02491, pre:PCA10_33390